MapMan bin: Protein modification > glycosylation > O-linked glycosylation > serine/threonine O-linked glycosylation > O-fucosyltransferase (OFT1)
Species: Oryza brachyantha
Database: MapMan bin assignment (PLAZA 5.0)
Identifier: 18.1.2.2.3
Parent bin: Protein modification > glycosylation > O-linked glycosylation > serine/threonine O-linked glycosylation

Genes assigned to this bin (1):
- LOC102700402 (O-fucosyltransferase 23)
